L-isoleucine biosynthesis in Paenibacillus rigui

Class: Amino-acid biosynthesis. Proteins placed by automatic annotation (unreviewed entries).

Sub-pathway: 2-oxobutanoate from L-threonine
Step 1 of 1: threonine ammonia-lyase (EC 4.3.1.19). Genes: ilvA (CF651_06645, A0A229UVY9)
  L-threonine = 2-oxobutanoate + NH4(+) [RHEA:22108]

Sub-pathway: 2-oxobutanoate from pyruvate
Step 1 of 3: (R)-citramalate synthase (EC 2.3.3.21). Genes: CF651_22000 (A0A229ULE8)
  pyruvate + acetyl-CoA + H2O = (3R)-citramalate + CoA + H(+) [RHEA:19045]

Sub-pathway: L-isoleucine from 2-oxobutanoate
Step 1 of 4: acetolactate synthase (EC 2.2.1.6). Genes: ilvB (CF651_25285, A0A229UJF0), CF651_25280 (A0A229UJH1), ilvB (CF651_00190, A0A229UXV0), CF651_00185 (A0A229UYK9)
  2 pyruvate + H(+) = (2S)-2-acetolactate + CO2 [RHEA:25249]
Step 2 of 4: ketol-acid reductoisomerase (NADP(+)) (EC 1.1.1.86); ketol-acid reductoisomerase [NAD(P)(+)] (EC 1.1.1.383). Genes: ilvC (CF651_00180, A0A229UY60)
  (2R)-2,3-dihydroxy-3-methylbutanoate + NADP(+) = (2S)-2-acetolactate + NADPH + H(+) [RHEA:22068]
  (2R,3R)-2,3-dihydroxy-3-methylpentanoate + NADP(+) = (S)-2-ethyl-2-hydroxy-3-oxobutanoate + NADPH + H(+) [RHEA:13493]
Step 3 of 4: dihydroxy-acid dehydratase (EC 4.2.1.9). Genes: ilvD (CF651_09325, A0A229UTB9), ilvD (CF651_00980, A0A229UVZ6)
  (2R)-2,3-dihydroxy-3-methylbutanoate = 3-methyl-2-oxobutanoate + H2O [RHEA:24809]
  (2R,3R)-2,3-dihydroxy-3-methylpentanoate = (S)-3-methyl-2-oxopentanoate + H2O [RHEA:27694]
Step 4 of 4: branched-chain-amino-acid transaminase (EC 2.6.1.42). Genes: CF651_14405 (A0A229UQ18)
  L-leucine + 2-oxoglutarate = 4-methyl-2-oxopentanoate + L-glutamate [RHEA:18321]
  L-valine + 2-oxoglutarate = 3-methyl-2-oxobutanoate + L-glutamate [RHEA:24813]
  L-isoleucine + 2-oxoglutarate = (S)-3-methyl-2-oxopentanoate + L-glutamate [RHEA:24801]
Step 4 of 4: branched-chain-amino-acid transaminase (EC 2.6.1.42). Genes: ilvE (CF651_08265, A0A229UTW9)
  L-isoleucine + 2-oxoglutarate = (S)-3-methyl-2-oxopentanoate + L-glutamate [RHEA:24801]
  L-leucine + 2-oxoglutarate = 4-methyl-2-oxopentanoate + L-glutamate [RHEA:18321]
  L-valine + 2-oxoglutarate = 3-methyl-2-oxobutanoate + L-glutamate [RHEA:24813]
